Organism: Helicobacter didelphidarum. Proteins placed by automatic annotation (unreviewed entries).

Sub-pathway: L-homoserine from L-aspartate
Step 1 of 3: aspartate kinase (EC 2.7.2.4). Genes: CQA53_04760 (A0A3D8INA7)
  L-aspartate + ATP = 4-phospho-L-aspartate + ADP [RHEA:23776]
Step 2 of 3: aspartate-semialdehyde dehydrogenase (EC 1.2.1.11). Genes: asd (CQA53_01155, A0A3D8IR16)
  L-aspartate 4-semialdehyde + phosphate + NADP(+) = 4-phospho-L-aspartate + NADPH + H(+) [RHEA:24284]
Step 3 of 3: homoserine dehydrogenase (EC 1.1.1.3). Genes: CQA53_07090 (A0A3D8IIN0)
  L-homoserine + NADP(+) = L-aspartate 4-semialdehyde + NADPH + H(+) [RHEA:15761]

Sub-pathway: O-acetyl-L-homoserine from L-homoserine
Step 1 of 1: homoserine O-acetyltransferase (EC 2.3.1.31). Genes: metXA (CQA53_00335, A0A3D8IRT4)
  L-homoserine + acetyl-CoA = O-acetyl-L-homoserine + CoA [RHEA:13701]

Not placed at a step:
Other members. Genes: CQA53_06625 (A0A3D8IL97)

Pathway: L-methionine biosynthesis via de novo pathway (amino-acid biosynthesis) in Helicobacter didelphidarum.
